A KEGG organism pathway
Organism: Actinoalloteichus fjordicus (Prokaryotes > Bacteria > Actinomycetota > Actinoalloteichus)
Projected from a reference pathway through KEGG orthologs, so not all of it need apply to this organism.

Reaction sequence 1 (genes listed for only part of it)
Step 1: GTP => Formamidopyrimidine nucleoside triphosphate. GTP + H2O <=> Formamidopyrimidine nucleoside triphosphate (R00428, EC 3.5.4.16). Catalysed by GTP cyclohydrolase IA: UA74_01550.
Step 2: Formamidopyrimidine nucleoside triphosphate => 2,5-Diaminopyrimidine nucleoside triphosphate. Formamidopyrimidine nucleoside triphosphate + H2O <=> 2,5-Diaminopyrimidine nucleoside triphosphate + Formate (R05046, EC 3.5.4.16). Catalysed by GTP cyclohydrolase IA: UA74_01550.
Step 3: 2,5-Diaminopyrimidine nucleoside triphosphate <=> 2,5-Diamino-6-(5'-triphosphoryl-3',4'-trihydroxy-2'-oxopentyl)-amino-4-oxopyrimidine (R05048, EC 3.5.4.16). Catalysed by GTP cyclohydrolase IA: UA74_01550.
Step 4: 2,5-Diamino-6-(5'-triphosphoryl-3',4'-trihydroxy-2'-oxopentyl)-amino-4-oxopyrimidine => 7,8-Dihydroneopterin 3'-triphosphate. 7,8-Dihydroneopterin 3'-triphosphate + H2O <=> 2,5-Diamino-6-(5'-triphosphoryl-3',4'-trihydroxy-2'-oxopentyl)-amino-4-oxopyrimidine (R04639, EC 3.5.4.16). Catalysed by GTP cyclohydrolase IA: UA74_01550.
Step 5: 7,8-Dihydroneopterin 3'-triphosphate => Dihydroneopterin phosphate. Reaction R04638. No gene is listed for this step.
Step 6: Dihydroneopterin phosphate => 7,8-Dihydroneopterin. Reaction R04621. No gene is listed for this step.
  Alternative to steps 5-6: 7,8-Dihydroneopterin 3'-triphosphate => 7,8-Dihydroneopterin. 7,8-Dihydroneopterin 3'-triphosphate + 3 H2O <=> 7,8-Dihydroneopterin + 3 Orthophosphate (R04620, EC 3.1.3.1). Catalysed by alkaline phosphatase: UA74_14405.
Step 7: 7,8-Dihydroneopterin => 6-(Hydroxymethyl)-7,8-dihydropterin. 7,8-Dihydroneopterin <=> Glycolaldehyde + 6-(Hydroxymethyl)-7,8-dihydropterin (R03504, EC 4.1.2.25). Catalysed by 7,8-dihydroneopterin aldolase/epimerase/oxygenase: UA74_01560.
Step 8: 6-(Hydroxymethyl)-7,8-dihydropterin => 6-Hydroxymethyl-7,8-dihydropterin diphosphate. ATP + 6-(Hydroxymethyl)-7,8-dihydropterin <=> AMP + 6-Hydroxymethyl-7,8-dihydropterin diphosphate (R03503, EC 2.7.6.3). Catalysed by 2-amino-4-hydroxy-6-hydroxymethyldihydropteridine diphosphokinase: UA74_01565.
Step 9: From the product of step 7: 6-(Hydroxymethyl)-7,8-dihydropterin => Dihydropteroate. 6-(Hydroxymethyl)-7,8-dihydropterin + 4-Aminobenzoate <=> Dihydropteroate + H2O (R03066, EC 2.5.1.15). Catalysed by dihydropteroate synthase: UA74_01555.
Step 10: From the product of step 8: 6-Hydroxymethyl-7,8-dihydropterin diphosphate => Dihydropteroate. 6-Hydroxymethyl-7,8-dihydropterin diphosphate + 4-Aminobenzoate <=> Diphosphate + Dihydropteroate (R03067, EC 2.5.1.15). Catalysed by dihydropteroate synthase: UA74_01555.
Step 11: Dihydropteroate => Dihydrofolate. ATP + Dihydropteroate + L-Glutamate <=> ADP + Orthophosphate + Dihydrofolate (R02237, EC 6.3.2.12, 6.3.2.17). Catalysed by dihydrofolate synthase / folylpolyglutamate synthase: UA74_08130.
Step 12: Dihydrofolate <=> Tetrahydrofolate. Reaction R00936 or R00939. No gene is listed for this step.

Further reactions
  GTP => 2,5-Diamino-6-(5-phospho-D-ribosylamino)pyrimidin-4(3H)-one. GTP + 4 H2O <=> Formate + 2,5-Diamino-6-(5-phospho-D-ribosylamino)pyrimidin-4(3H)-one + 2 Orthophosphate (R00425, EC 3.5.4.25). Catalysed by 3,4-dihydroxy 2-butanone 4-phosphate synthase / GTP cyclohydrolase II: UA74_12310.
  7-Carboxy-7-carbaguanine => 7-Cyano-7-carbaguanine. 2 ATP + Ammonia + 7-Carboxy-7-carbaguanine <=> 2 AMP + 2 Diphosphate + 7-Cyano-7-carbaguanine (R09978, EC 6.3.4.20). Catalysed by 7-cyano-7-deazaguanine synthase: UA74_16020.
  GTP => (8S)-3',8-Cyclo-7,8-dihydroguanosine 5'-triphosphate. GTP + S-Adenosyl-L-methionine + Reduced acceptor <=> (8S)-3',8-Cyclo-7,8-dihydroguanosine 5'-triphosphate + 5'-Deoxyadenosine + L-Methionine + Acceptor (R09394, EC 4.1.99.22). Catalysed by GTP 3',8-cyclase: UA74_28405.
  (8S)-3',8-Cyclo-7,8-dihydroguanosine 5'-triphosphate => Precursor Z. (8S)-3',8-Cyclo-7,8-dihydroguanosine 5'-triphosphate + H2O <=> Precursor Z + Diphosphate (R11372, EC 4.6.1.17). Catalysed by cyclic pyranopterin monophosphate synthase: UA74_28425.
  Adenylated molybdopterin => Molybdoenzyme molybdenum cofactor. Adenylated molybdopterin + Molybdate <=> Molybdoenzyme molybdenum cofactor + AMP + H2O (R09735, EC 2.10.1.1). Catalysed by molybdopterin molybdotransferase: UA74_03280, UA74_28565.
  7,8-Dihydroneopterin => 7,8-Dihydroxanthopterin. 7,8-Dihydroneopterin + Oxygen <=> 7,8-Dihydroxanthopterin + Formate + Glycolaldehyde (R11037, EC 1.13.11.81). Catalysed by 7,8-dihydroneopterin aldolase/epimerase/oxygenase: UA74_01560.
  7,8-Dihydroneopterin <=> 7,8-Dihydromonapterin (R11073, EC 5.1.99.8). Catalysed by 7,8-dihydroneopterin aldolase/epimerase/oxygenase: UA74_01560.
  Tetrahydrofolate <=> THF-L-glutamate. ATP + Tetrahydrofolate + L-Glutamate <=> ADP + Orthophosphate + THF-L-glutamate (R00942, EC 6.3.2.17). Catalysed by dihydrofolate synthase / folylpolyglutamate synthase: UA74_08130.
  4a-Hydroxytetrahydrobiopterin => Dihydrobiopterin. 4a-Hydroxytetrahydrobiopterin <=> Dihydrobiopterin + H2O (R04734, EC 4.2.1.96). Catalysed by 4a-hydroxytetrahydrobiopterin dehydratase: UA74_04270.
  Chorismate => 4-Amino-4-deoxychorismate. Chorismate + L-Glutamine <=> 4-Amino-4-deoxychorismate + L-Glutamate (R01716, EC 2.6.1.85). Catalysed by para-aminobenzoate synthetase component II: UA74_00115; para-aminobenzoate synthetase component I: UA74_03425.
  4-Amino-4-deoxychorismate => 4-Aminobenzoate. 4-Amino-4-deoxychorismate <=> 4-Aminobenzoate + Pyruvate (R05553, EC 4.1.3.38). Catalysed by 4-amino-4-deoxychorismate lyase: UA74_29160.
  THF-polyglutamate <=> THF-polyglutamate. ATP + THF-polyglutamate(n) + L-Glutamate <=> ADP + Orthophosphate + THF-polyglutamate(n+1) (R04241, EC 6.3.2.17). Catalysed by dihydrofolate synthase / folylpolyglutamate synthase: UA74_08130.

Name of this pathway: Folate biosynthesis - Actinoalloteichus fjordicus
KEGG pathway acad00790
Class: Metabolism > Metabolism of cofactors and vitamins
